MapMan bin: Vesicle trafficking > post-Golgi trafficking > clathrin coated vesicle (CCV) machinery > AP-4 vacuole cargo adaptor complex > large subunit beta (AP4B)
Species: Magnolia biondii
Database: MapMan bin assignment (PLAZA 5.0)
Identifier: 22.3.1.5.2
Parent bin: Vesicle trafficking > post-Golgi trafficking > clathrin coated vesicle (CCV) machinery > AP-4 vacuole cargo adaptor complex

Genes assigned to this bin (1):
- MBI01_g06521_MAGBIO
